External stimuli response > pathogen > defense mechanisms
Saccharum spontaneum, MapMan bin assignment (PLAZA 5.0)

Identifier: 26.9.3
Parent bin: External stimuli response > pathogen
Child terms with annotated genes: External stimuli response > pathogen > defense mechanisms > systemic acquired resistance (SAR) (89); External stimuli response > pathogen > defense mechanisms > defensin activities (15); External stimuli response > pathogen > defense mechanisms > WRKY33-dependent plant immunity (19); External stimuli response > pathogen > defense mechanisms > pathogen polygalacturonase inhibitor (PGIP) (12)

External stimuli response > pathogen > defense mechanisms > systemic acquired resistance (SAR) (89):
- Sspon.06G0016970-2B
- Sspon.02G0011210-2B
- Sspon.04G0017070-3D
- Sspon.02G0028450-1A
- Sspon.03G0023000-3C
- Sspon.04G0010040-3D
- Sspon.01G0008460-1P
- Sspon.05G0010700-1A
- Sspon.03G0019900-1A
- Sspon.03G0038680-1C
- Sspon.02G0000710-1P
- Sspon.01G0017820-1A
- Sspon.02G0028450-3D
- Sspon.02G0011220-4D
- Sspon.02G0030770-1A
- Sspon.04G0016750-4D
- Sspon.05G0010700-2C
- Sspon.03G0034350-1B
- Sspon.01G0004530-4D
- Sspon.01G0013450-2C
- Sspon.04G0010040-1A
- Sspon.02G0043940-3D
- Sspon.01G0004530-1A
- Sspon.02G0030770-2D
- Sspon.02G0011210-4D
- Sspon.04G0016750-2B
- Sspon.02G0000710-4D
- Sspon.03G0015220-1P
- Sspon.03G0023000-4D
- Sspon.06G0018330-1A
- Sspon.06G0007470-2B
- Sspon.02G0043940-2C
- Sspon.05G0037500-1D
- Sspon.03G0038680-2D
- Sspon.03G0019900-2C
- Sspon.02G0054670-1C
- Sspon.02G0043940-1B
- Sspon.06G0016970-1A
- Sspon.02G0028450-2C
- Sspon.04G0016750-3C
- Sspon.03G0019730-4D
- Sspon.01G0004530-2B
- Sspon.06G0007470-1P
- Sspon.04G0010040-2C
- Sspon.01G0004530-3C
- Sspon.04G0017070-2B
- Sspon.06G0007470-3C
- Sspon.02G0011220-1A
- Sspon.02G0000710-2B
- Sspon.06G0029660-1C
- Sspon.02G0028440-1P
- Sspon.05G0010700-2P
- Sspon.06G0007430-1A
- Sspon.04G0016820-1A
- Sspon.03G0019730-3C
- Sspon.03G0023000-2B
- Sspon.02G0011220-3C
- Sspon.03G0019870-3C
- Sspon.02G0030770-1P
- Sspon.01G0017820-1P
- Sspon.02G0000710-3C
- Sspon.02G0011210-1A
- Sspon.02G0052100-1C
- Sspon.02G0043940-1P
- Sspon.02G0011220-2B
- Sspon.01G0017820-2D
- Sspon.04G0011010-4D
- Sspon.01G0062910-1D
- Sspon.01G0013450-1A
- Sspon.03G0019730-1A
- Sspon.03G0023000-1A
- Sspon.01G0048010-2D
- Sspon.06G0007470-1A
- Sspon.03G0019730-2B
- Sspon.03G0015220-2B
- Sspon.07G0005190-2C
- Sspon.02G0059860-1D
- Sspon.06G0007430-2C
- Sspon.02G0028440-2D
- Sspon.02G0011210-3C
- Sspon.02G0028440-1A
- Sspon.06G0007470-4D
- Sspon.04G0017070-1A
- Sspon.04G0011010-3C
- Sspon.01G0008460-1A
- Sspon.04G0011010-1A
- Sspon.03G0017980-2B
- Sspon.03G0034350-2C
- Sspon.04G0011010-2B

External stimuli response > pathogen > defense mechanisms > defensin activities (15):
- Sspon.06G0009230-1T
- Sspon.05G0027300-1P
- Sspon.05G0027300-2P
- Sspon.02G0021630-1A
- Sspon.05G0027300-2C
- Sspon.01G0053520-2D
- Sspon.02G0021630-1T
- Sspon.04G0007930-2B
- Sspon.06G0009230-1A
- Sspon.04G0007930-3C
- Sspon.02G0021630-2D
- Sspon.06G0009230-2C
- Sspon.06G0023040-1B
- Sspon.05G0027300-1B
- Sspon.04G0007930-1A

External stimuli response > pathogen > defense mechanisms > WRKY33-dependent plant immunity (19):
- Sspon.01G0008470-1A
- Sspon.01G0008470-1P
- Sspon.01G0008470-2D
- Sspon.03G0003610-1A
- Sspon.03G0003610-2B
- Sspon.03G0029850-1B
- Sspon.03G0029850-2C
- Sspon.03G0029850-3D
- Sspon.03G0030220-1B
- Sspon.03G0030220-1P
- Sspon.03G0030220-2C
- Sspon.03G0030220-2P
- Sspon.07G0005170-1A
- Sspon.07G0005170-2B
- Sspon.07G0010240-1A
- Sspon.07G0010240-1P
- Sspon.07G0010240-2B
- Sspon.07G0010240-3C
- Sspon.07G0010240-4D

External stimuli response > pathogen > defense mechanisms > pathogen polygalacturonase inhibitor (PGIP) (12):
- Sspon.02G0004830-1A
- Sspon.07G0027810-1P
- Sspon.02G0004830-2B
- Sspon.07G0027820-2C
- Sspon.07G0027820-1B
- Sspon.07G0027810-1B
- Sspon.07G0027810-2C
- Sspon.07G0027810-3D
- Sspon.07G0027820-3D
- Sspon.02G0037090-2D
- Sspon.02G0037090-1B
- Sspon.02G0004830-3D
